Organism: Novosphingobium marinum. Proteins placed by automatic annotation (unreviewed entries).

Member: 4-hydroxybenzoate polyprenyltransferase (EC 2.5.1.39). Genes: ubiA (FHS75_001501, A0A7Z0BVH0)
  all-trans-octaprenyl diphosphate + 4-hydroxybenzoate = 4-hydroxy-3-(all-trans-octaprenyl)benzoate + diphosphate [RHEA:27782]
Member: 2-methoxy-6-polyprenyl-1,4-benzoquinol methylase (EC 2.1.1.201); demethylmenaquinone methyltransferase (EC 2.1.1.163). Genes: ubiE (FHS75_001387, A0A7Y9XXS1)
  a 2-methoxy-6-(all-trans-polyprenyl)benzene-1,4-diol + S-adenosyl-L-methionine = a 5-methoxy-2-methyl-3-(all-trans-polyprenyl)benzene-1,4-diol + S-adenosyl-L-homocysteine + H(+) [RHEA:28286]
  a 2-demethylmenaquinol + S-adenosyl-L-methionine = a menaquinol + S-adenosyl-L-homocysteine + H(+) [RHEA:42640]
Member: 3-demethylubiquinol 3-O-methyltransferase (EC 2.1.1.64); 2-polyprenyl-6-hydroxyphenol methylase (EC 2.1.1.222). Genes: ubiG (FHS75_001412, A0A7Y9XXI6)
  a 3-demethylubiquinol + S-adenosyl-L-methionine = a ubiquinol + S-adenosyl-L-homocysteine + H(+) [RHEA:44380]
  a 3-(all-trans-polyprenyl)benzene-1,2-diol + S-adenosyl-L-methionine = a 2-methoxy-6-(all-trans-polyprenyl)phenol + S-adenosyl-L-homocysteine + H(+) [RHEA:31411]
Member: 3-demethoxyubiquinol 3-hydroxylase (EC 1.14.99.60). Genes: coq7 (FHS75_002021, A0A7Z0BVZ5)
  a 5-methoxy-2-methyl-3-(all-trans-polyprenyl)benzene-1,4-diol + AH2 + O2 = a 3-demethylubiquinol + A + H2O [RHEA:50908]
Other members. Genes: FHS75_001340 (A0A7Y9XUT6), FHS75_001388 (A0A7Y9XUY5)

Pathway: ubiquinone biosynthesis (cofactor biosynthesis) in Novosphingobium marinum.
